FAD biosynthesis in Pygocentrus nattereri

Class: Cofactor biosynthesis. Proteins placed by automatic annotation (unreviewed entries).

Sub-pathway: FAD from FMN
Step 1 of 1: FAD synthase (EC 2.7.7.2). Genes: FLAD1 (A0A3B4BWZ8)
  FMN + ATP + H(+) = FAD + diphosphate [RHEA:17237]
